Organism: Panicum hallii
Source: MapMan bin assignment (PLAZA 5.0)

Genes assigned to this bin (1):
- Pahal.2G336700

MapMan bin: Cell cycle organisation > mitosis and meiosis > meiotic recombination > meiotic crossover > class II interference-insensitive crossover pathway > Holliday junction resolvase (GEN1)
Identifier: 13.3.5.5.2.3
Parent bin: Cell cycle organisation > mitosis and meiosis > meiotic recombination > meiotic crossover > class II interference-insensitive crossover pathway
